Pathway: ABC transporters - Dialister sp. UW_FK_DIAL1_1
KEGG pathway diu02010
Organism: Dialister sp. UW_FK_DIAL1_1 (Prokaryotes > Bacteria > other Bacillota > Dialister)
Genes are placed on KEGG's reference pathway by orthology. The organism may not use every step.
Only part of this genome's gene assignments is listed here.
Class: Environmental Information Processing > Membrane transport

Interactions and regulation (reference wiring, genes placed by orthology):
  Orthophosphate is linked to the complex of pstA + pstC + pstS (relation type not given).
  L-Glutamine is linked to ehuC (relation type not given).
  L-Cystine is linked to the complex of tcyC + ACFWUL_08250 [tcyM] (relation type not given).
  L-Arginine/L-Lysine/L-Histidine is linked to the complex of ACFWUL_06910 [artP] + glnQ (relation type not given).
  S-Methyl-L-cysteine is linked to ACFWUL_11775 [yxeO] (relation type not given).
  Lipopolysaccharide is linked to the complex of lptB + lptG (relation type not given).
  L-Valine/L-Leucine/L-Isoleucine is linked to the complex of ACFWUL_02595 [livF] + ACFWUL_11575 [livK] (relation type not given).
  D-Methionine is linked to the complex of metN + metP + ACFWUL_07075 [metQ] (relation type not given).
  Dipeptide/Heme/5-Aminolevulinate is linked to appF (relation type not given).
  Phospholipid is linked to the complex of ACFWUL_06565 [mlaF] + mlaE + mlaD (relation type not given).
  AI-2/D-Ribose/D-Xylose is linked to the complex of rbsC + rbsB (relation type not given).
  Biotin is linked to ecfT (relation type not given).

Genes:
  ACFWUL_02595: ABC transporter domain-containing protein [K01996]
  ACFWUL_11575: Peripla-BP-6 domain-containing protein [K01999]
  pstC (ACFWUL_02775): phosphate transport system permease protein [K02037]
  pstA (ACFWUL_02780): phosphate transport system permease protein [K02038]
  pstS (ACFWUL_02770): phosphate transport system substrate-binding protein [K02040]
  ACFWUL_06565: ABC transporter domain-containing protein [K02065]
  mlaE (ACFWUL_06570): phospholipid/cholesterol/gamma-HCH transport system permease protein [K02066]
  mlaD (ACFWUL_06560): phospholipid/cholesterol/gamma-HCH transport system substrate-binding protein [K02067]
  mlaD (ACFWUL_11675): phospholipid/cholesterol/gamma-HCH transport system substrate-binding protein [K02067]
  metN (ACFWUL_07055): D-methionine transport system ATP-binding protein [K02071]
  metP (ACFWUL_07060): D-methionine transport system permease protein [K02072]
  ACFWUL_07075: Lipoprotein [K02073]
  rbsD (ACFWUL_06990): D-ribose pyranase [K06726; EC 5.4.99.62]
  lptB (ACFWUL_02285): lipopolysaccharide export system ATP-binding protein [K06861; EC 7.5.2.5]
  ftsX (ACFWUL_05280): cell division transport system permease protein [K09811]
  ftsE (ACFWUL_05275): cell division transport system ATP-binding protein [K09812]
  ehuC (ACFWUL_06395): glutamine transport system permease protein [K10037]
  rbsB (ACFWUL_06975): ribose transport system substrate-binding protein [K10439]
  rbsC (ACFWUL_06980): ribose transport system permease protein [K10440]
  lptG (ACFWUL_02290): lipopolysaccharide export system permease protein [K11720]
  appF (ACFWUL_10165): dipeptide transport system ATP-binding protein [K12372]
  ecfT (ACFWUL_04230): energy-coupling factor transport system permease protein [K16785]
  ecfT (ACFWUL_07420): energy-coupling factor transport system permease protein [K16785]
  ACFWUL_08250: ABC transmembrane type-1 domain-containing protein [K16959]
  tcyC (ACFWUL_08245): L-cystine transport system ATP-binding protein [K16960; EC 7.4.2.1]
  ACFWUL_11775: ABC transporter domain-containing protein [K16963]
  ACFWUL_06910: PBPb domain-containing protein [K23059]
  glnQ (ACFWUL_04310): arginine/lysine/histidine transport system ATP-binding protein [K23060; EC 7.4.2.1]
